Organism: Mannheimia pernigra. Proteins placed by automatic annotation (unreviewed entries).

Sub-pathway: UMP from uridine
Step 1 of 1: uridine/cytidine kinase (EC 2.7.1.48). Genes: udk (HV559_08745, A0A7H8UU57)
  uridine + ATP = UMP + ADP + H(+) [RHEA:16825]
  cytidine + ATP = CMP + ADP + H(+) [RHEA:24674]

Sub-pathway: uracil from uridine (phosphorylase route)
Step 1 of 1: uridine phosphorylase (EC 2.4.2.3); pyrimidine-nucleoside phosphorylase (EC 2.4.2.2). Genes: udp (HV559_02095, A0A7H8UTX0)
  uridine + phosphate = alpha-D-ribose 1-phosphate + uracil [RHEA:24388]

Sub-pathway: UMP from uracil
Step 1 of 1: uracil phosphoribosyltransferase (EC 2.4.2.9). Genes: upp (HV559_05960, A0A7H8UYA9)
  UMP + diphosphate = 5-phospho-alpha-D-ribose 1-diphosphate + uracil [RHEA:13017]

Pathway: UMP biosynthesis via salvage pathway (pyrimidine metabolism) in Mannheimia pernigra.
